L-lysine degradation via saccharopine pathway in Petrimonas mucosa

Class: Amino-acid degradation. Proteins placed by automatic annotation (unreviewed entries).

Sub-pathway: glutaryl-CoA from L-lysine
Step 6 of 6: dihydrolipoyllysine-residue succinyltransferase (EC 2.3.1.61). Genes: sucB (ING2E5A_1054, A0A1G4G5R0)
  N(6)-[(R)-dihydrolipoyl]-L-lysyl-[protein] + succinyl-CoA = N(6)-[(R)-S(8)-succinyldihydrolipoyl]-L-lysyl-[protein] + CoA [RHEA:15213]
